Coenzyme metabolism > iron-sulfur cluster assembly machinery > mitochondrial ISC system > assembly phase > assembly factor (ISD11)
Oryza sativa Japonica Group, MapMan bin assignment (MapMan store resource 541)

Identifier: 7.11.2.1.4
Parent bin: Coenzyme metabolism > iron-sulfur cluster assembly machinery > mitochondrial ISC system > assembly phase

Genes assigned to this bin (3):
- LOC4345028 (uncharacterized LOC4345028)
- LOC4348587 (uncharacterized LOC4348587)
- LOC_Os03g15200
